# Other glycan degradation - Burkholderia ubonensis
KEGG pathway bub00511
Organism: Burkholderia ubonensis (Prokaryotes > Bacteria > Betaproteobacteria > Burkholderia)
Genes are placed on KEGG's reference pathway by orthology. The organism may not use every step.
Class: Metabolism > Glycan biosynthesis and metabolism

Genes:
  chb (BW23_2064): chitobiase [K12373; EC 3.2.1.52]
